Organism: Asparagus officinalis
Source: MapMan bin assignment (PLAZA 5.0)

Genes assigned to this bin (4):
evm.TU.AsparagusV1_01.1380.V1.1, evm.TU.AsparagusV1_02.409.V1.1, evm.TU.AsparagusV1_05.1848.V1.1, evm.TU.AsparagusV1_07.627.V1.1

MapMan bin: Cytoskeleton organisation > microfilament network > actin polymerisation > SCAR/WAVE ARP2/3-activating complex > component SCAR
Identifier: 20.2.2.2.4
Parent bin: Cytoskeleton organisation > microfilament network > actin polymerisation > SCAR/WAVE ARP2/3-activating complex
